Valine, leucine and isoleucine degradation in Citromicrobium bathyomarinum JL354
Subsystem of EMBL GEMs Citromicrobium bathyomarinum JL354, a genome-scale metabolic model of Citromicrobium bathyomarinum JL354. It holds 4 reactions and 3 genes.
The model file names no subsystems; reactions are grouped by the subsystem or pathway that their identifiers have in BiGG, VMH, KEGG or MetaCyc, so a group may be only a fragment of its pathway.

- H2O + 2-Methylprop-2-enoyl-CoA -> (S)-3-Hydroxyisobutyryl-CoA in the cytosol. 3-hydroxyacyl-CoA dehydratase (3-hydroxyisobutyryl-CoA) (mitochondria) (EC 4.2.1.17), no gene assigned.
- H2O + Trans-2-Methylbut-2-enoyl-CoA <-> (S)-3-Hydroxy-2-methylbutyryl-CoA in the cytosol. 2 Methylprop 2 enoyl CoA  2 Methylbut 2 enoyl CoA (EC 4.2.1.17), encoded by MMEL_RS16720 [WP_010235721_1].
- NAD+ + (S)-3-Hydroxy-2-methylbutyryl-CoA <-> H+ + NADH + 2-Methyl-3-acetoacetyl-CoA in the cytosol. 3 hydroxyacyl CoA dehydrogenase  2 Methylacetoacetyl CoA (EC 1.1.1.35), no gene assigned.
- CoA + 2-Methyl-3-acetoacetyl-CoA -> Acetyl-CoA + Propanoyl-CoA in the cytosol. 2-Methylacetyl-CoA thiolase (EC 2.3.1.9), encoded by MMEL_RS0100915 [WP_010233384_1] or MMEL_RS0113170 [WP_010238968_1].

Genes: MMEL_RS16720, MMEL_RS0100915, MMEL_RS0113170